Pathway: Pantothenate and CoA biosynthesis - Tolumonas auensis
KEGG pathway tau00770
Organism: Tolumonas auensis (Prokaryotes > Bacteria > other Gammaproteobacteria > Tolumonas)
Genes are placed on KEGG's reference pathway by orthology. The organism may not use every step.
Class: Metabolism > Metabolism of cofactors and vitamins

## Pantothenate biosynthesis, valine/L-aspartate => pantothenate (module M00119, complete in this genome)
1) L-Valine <=> 3-Methyl-2-oxobutanoic acid. L-Valine + 2-Oxoglutarate <=> 3-Methyl-2-oxobutanoic acid + L-Glutamate (R01214, EC 2.6.1.42). Catalysed by branched-chain amino acid aminotransferase: Tola_3092.
2) 3-Methyl-2-oxobutanoic acid => 2-Dehydropantoate. 5,10-Methylenetetrahydrofolate + 3-Methyl-2-oxobutanoic acid + H2O <=> Tetrahydrofolate + 2-Dehydropantoate (R01226, EC 2.1.2.11). Catalysed by 3-methyl-2-oxobutanoate hydroxymethyltransferase: Tola_2302.
3) 2-Dehydropantoate <=> (R)-Pantoate. (R)-Pantoate + NADP+ <=> 2-Dehydropantoate + NADPH + H+ (R02472, EC 1.1.1.169). Catalysed by 2-dehydropantoate 2-reductase: Tola_0794.
4) New starting compound: L-Aspartate => beta-Alanine. L-Aspartate <=> beta-Alanine + CO2 (R00489, EC 4.1.1.11). Catalysed by aspartate 1-decarboxylase: Tola_2304.
5) (R)-Pantoate + beta-Alanine => Pantothenate. ATP + (R)-Pantoate + beta-Alanine <=> AMP + Diphosphate + Pantothenate (R02473, EC 6.3.2.1). Catalysed by pantoate--beta-alanine ligase: Tola_2303.

## Coenzyme A biosynthesis, pantothenate => CoA (module M00120, complete in this genome)
1) Pantothenate => D-4'-Phosphopantothenate. ATP + Pantothenate <=> ADP + D-4'-Phosphopantothenate (R03018, EC 2.7.1.33). Catalysed by type I pantothenate kinase: Tola_2791.
2) D-4'-Phosphopantothenate => (R)-4'-Phosphopantothenoyl-L-cysteine. CTP + D-4'-Phosphopantothenate + L-Cysteine <=> CMP + Diphosphate + (R)-4'-Phosphopantothenoyl-L-cysteine (R04231, EC 6.3.2.5). Catalysed by phosphopantothenoylcysteine decarboxylase / phosphopantothenate---cysteine ligase: Tola_0184.
3) (R)-4'-Phosphopantothenoyl-L-cysteine => Pantetheine 4'-phosphate. (R)-4'-Phosphopantothenoyl-L-cysteine <=> Pantetheine 4'-phosphate + CO2 (R03269, EC 4.1.1.36). Catalysed by phosphopantothenoylcysteine decarboxylase / phosphopantothenate---cysteine ligase: Tola_0184.
4) Pantetheine 4'-phosphate <=> Dephospho-CoA. ATP + Pantetheine 4'-phosphate <=> Diphosphate + Dephospho-CoA (R03035, EC 2.7.7.3). Catalysed by pantetheine-phosphate adenylyltransferase: Tola_0132.
5) Dephospho-CoA => CoA. ATP + Dephospho-CoA <=> ADP + CoA (R00130, EC 2.7.1.24). Catalysed by dephospho-CoA kinase: Tola_0535.

## Further reactions
  Pantetheine 4'-phosphate <=> Dephospho-CoA. Dephospho-CoA + H2O <=> Pantetheine 4'-phosphate + AMP (R03036, EC 3.6.1.9). Catalysed by nucleoside triphosphate diphosphatase: Tola_2744.
  CoA + Apo-[acyl-carrier protein] => Acyl-carrier protein + Adenosine 3',5'-bisphosphate. CoA + Apo-[acyl-carrier protein] <=> Adenosine 3',5'-bisphosphate + Acyl-carrier protein (R01625, EC 2.7.8.-). Catalysed by 4'-phosphopantetheinyl transferase: Tola_0922.
  Pyruvate => (S)-2-Acetolactate. (S)-2-Acetolactate + CO2 <=> 2 Pyruvate (R00226, EC 2.2.1.6). Catalysed by acetolactate synthase I/III small subunit: Tola_0612; acetolactate synthase II small subunit: Tola_3091.
  (S)-2-Acetolactate => (R)-2,3-Dihydroxy-3-methylbutanoate. (R)-2,3-Dihydroxy-3-methylbutanoate + NADP+ <=> (S)-2-Acetolactate + NADPH + H+ (R04439, EC 1.1.1.86). Catalysed by ketol-acid reductoisomerase: Tola_0279.
  (R)-2,3-Dihydroxy-3-methylbutanoate => 3-Methyl-2-oxobutanoic acid. (R)-2,3-Dihydroxy-3-methylbutanoate <=> 3-Methyl-2-oxobutanoic acid + H2O (R04441, EC 4.2.1.9). Catalysed by dihydroxy-acid dehydratase: Tola_3093.
  Pantetheine => Pantetheine 4'-phosphate. ATP + Pantetheine <=> ADP + Pantetheine 4'-phosphate (R02971, EC 2.7.1.33). Catalysed by type I pantothenate kinase: Tola_2791.
  N-((R)-Pantothenoyl)-L-cysteine => (R)-4'-Phosphopantothenoyl-L-cysteine. ATP + N-((R)-Pantothenoyl)-L-cysteine <=> ADP + (R)-4'-Phosphopantothenoyl-L-cysteine (R04391, EC 2.7.1.33). Catalysed by type I pantothenate kinase: Tola_2791.

## Modules complete in this genome
  Valine/isoleucine biosynthesis, pyruvate => valine / 2-oxobutanoate => isoleucine (M00019)
  Pantothenate biosynthesis, valine/L-aspartate => pantothenate (M00119)
  Coenzyme A biosynthesis, pantothenate => CoA (M00120)
